Organism: Saccharum spontaneum
Source: MapMan bin assignment (PLAZA 5.0)

Sucrose (169):
Sspon.01G0009300-1A, Sspon.01G0009300-2B, Sspon.01G0009300-3C, Sspon.01G0009300-4D, Sspon.01G0011850-1A, Sspon.01G0011850-1P, Sspon.01G0011850-1T, Sspon.01G0011850-2B, Sspon.01G0011850-3C, Sspon.01G0011850-4D, Sspon.01G0028910-1A, Sspon.01G0028910-2B, Sspon.01G0029210-1A, Sspon.01G0029210-2P, Sspon.01G0052340-1C, Sspon.01G0052340-1P, Sspon.01G0052340-2D, Sspon.01G0058080-1D, Sspon.02G0008310-1A, Sspon.02G0008310-1T, Sspon.02G0008310-2B, Sspon.02G0008310-3D, Sspon.03G0001350-1A, Sspon.03G0001350-1P, Sspon.03G0001350-2B,
Sspon.03G0001350-3C, Sspon.03G0006720-1A, Sspon.03G0006720-1P, Sspon.03G0006720-2D, Sspon.03G0006720-2P, Sspon.03G0006720-3P, Sspon.03G0007470-1A, Sspon.03G0007470-2D, Sspon.03G0014890-1T, Sspon.03G0014890-2B, Sspon.03G0020430-1A, Sspon.03G0020430-3C, Sspon.03G0020430-4D, Sspon.03G0022770-1A, Sspon.03G0022770-2B, Sspon.03G0022770-3C, Sspon.03G0022770-4D, Sspon.03G0025310-1A, Sspon.03G0025310-1P, Sspon.03G0025310-2B, Sspon.03G0025310-2P, Sspon.03G0025310-3C, Sspon.03G0025310-4D, Sspon.03G0025760-1B, Sspon.03G0025770-1P,
Sspon.03G0025770-2P, Sspon.03G0025770-3D, Sspon.03G0026940-1B, Sspon.03G0026940-3D, Sspon.03G0028140-1B, Sspon.03G0028140-1P, Sspon.03G0028140-2C, Sspon.03G0028140-3D, Sspon.03G0032830-1B, Sspon.03G0039300-1C, Sspon.04G0004560-1A, Sspon.04G0004560-2B, Sspon.04G0004560-3C, Sspon.04G0010440-1A, Sspon.04G0010440-2B, Sspon.04G0010440-3C, Sspon.04G0010440-4D, Sspon.04G0010760-1A, Sspon.04G0010760-1P, Sspon.04G0010760-2B, Sspon.04G0010760-2P, Sspon.04G0010760-3C, Sspon.04G0010760-3P, Sspon.04G0010760-4D, Sspon.04G0010760-4P,
Sspon.04G0011120-1A, Sspon.04G0011120-3C, Sspon.04G0011120-4D, Sspon.04G0011960-1A, Sspon.04G0011960-2B, Sspon.04G0011960-3C, Sspon.04G0011960-4D, Sspon.04G0012290-1A, Sspon.04G0012290-2B, Sspon.04G0012290-3C, Sspon.04G0016660-1A, Sspon.04G0016660-1P, Sspon.04G0016660-1T, Sspon.04G0016660-2B, Sspon.04G0016660-2T, Sspon.04G0016660-3C, Sspon.04G0016660-3P, Sspon.04G0016660-4P, Sspon.04G0016670-1A, Sspon.04G0019480-1A, Sspon.04G0019480-2C, Sspon.04G0019480-3D, Sspon.04G0020320-1A, Sspon.04G0020320-2C, Sspon.04G0020860-1A,
Sspon.04G0020860-2C, Sspon.04G0021620-1B, Sspon.04G0021620-2P, Sspon.04G0025700-1B, Sspon.04G0025700-1T, Sspon.04G0025700-2C, Sspon.05G0001850-2B, Sspon.05G0001860-1A, Sspon.05G0006310-1A, Sspon.05G0006310-2B, Sspon.05G0006310-3C, Sspon.05G0006310-4D, Sspon.05G0011840-2B, Sspon.05G0011840-3C, Sspon.05G0011860-1A, Sspon.05G0011860-2D, Sspon.05G0011870-1A, Sspon.05G0011870-2B, Sspon.05G0011870-3C, Sspon.05G0016820-1A, Sspon.05G0016820-2C, Sspon.05G0016820-3D, Sspon.05G0018260-1A, Sspon.05G0018260-2B, Sspon.05G0018260-3C,
Sspon.05G0018260-4D, Sspon.05G0021840-1B, Sspon.06G0012930-1A, Sspon.06G0012930-1T, Sspon.06G0012930-2B, Sspon.06G0012930-3C, Sspon.06G0012930-4D, Sspon.07G0002100-1A, Sspon.07G0002100-3C, Sspon.07G0003920-2B, Sspon.07G0007070-1A, Sspon.07G0007070-1P, Sspon.07G0007070-2B, Sspon.07G0007070-3P, Sspon.07G0007070-4D, Sspon.07G0007070-4P, Sspon.07G0011410-1A, Sspon.07G0011410-1T, Sspon.07G0011410-2B, Sspon.07G0011410-3D, Sspon.07G0011480-1A, Sspon.07G0012190-1A, Sspon.07G0012190-1P, Sspon.07G0012190-2B, Sspon.07G0012190-3C,
Sspon.07G0012190-4D, Sspon.07G0026460-1B, Sspon.07G0026460-2C, Sspon.07G0026460-3D, Sspon.07G0026470-1B, Sspon.08G0000390-1A, Sspon.08G0000390-2B, Sspon.08G0000390-3C, Sspon.08G0006060-2B, Sspon.08G0006060-3C, Sspon.08G0006070-1A, Sspon.08G0006070-2D, Sspon.08G0011020-1A, Sspon.08G0011020-2B, Sspon.08G0011020-3C, Sspon.08G0011020-4D, Sspon.08G0022540-1B, Sspon.08G0022540-2C, Sspon.08G0022540-3D

Gluconeogenesis (22):
Sspon.01G0012980-2B, Sspon.01G0012980-4D, Sspon.01G0012990-1A, Sspon.01G0012990-3C, Sspon.01G0016840-1A, Sspon.01G0037420-1B, Sspon.01G0037420-3D, Sspon.02G0006450-1A, Sspon.02G0035320-1B, Sspon.02G0035320-2C, Sspon.02G0035320-3D, Sspon.02G0035330-1B, Sspon.02G0055810-1D, Sspon.07G0007070-1A, Sspon.07G0007070-1P, Sspon.07G0007070-2B, Sspon.07G0007070-3P, Sspon.07G0007070-4D, Sspon.07G0007070-4P, Sspon.07G0008260-1A, Sspon.07G0008260-1P, Sspon.07G0008260-2B

Fermentation (41):
Sspon.01G0027980-1A, Sspon.01G0027980-1P, Sspon.01G0027980-2D, Sspon.01G0052330-1C, Sspon.01G0052330-1P, Sspon.02G0046300-1C, Sspon.02G0046300-1P, Sspon.02G0046300-2D, Sspon.03G0021200-1A, Sspon.03G0021200-2B, Sspon.04G0004330-1A, Sspon.04G0004330-1P, Sspon.04G0004330-2B, Sspon.04G0004330-3D, Sspon.04G0020890-1A, Sspon.04G0020890-1T, Sspon.04G0020890-2B, Sspon.04G0020890-2P, Sspon.04G0020890-2T, Sspon.04G0020890-3C, Sspon.04G0020890-3P, Sspon.04G0020890-4P, Sspon.04G0020900-1A, Sspon.04G0020900-1P, Sspon.04G0020900-1T,
Sspon.04G0020900-2C, Sspon.05G0016040-1A, Sspon.05G0016040-1P, Sspon.05G0016040-2B, Sspon.05G0016040-3C, Sspon.05G0016040-4D, Sspon.05G0034560-1C, Sspon.05G0034560-1T, Sspon.05G0034560-2D, Sspon.05G0034560-2T, Sspon.07G0005790-1A, Sspon.07G0005790-2B, Sspon.07G0005790-3D, Sspon.08G0010120-1A, Sspon.08G0010120-2B, Sspon.08G0010120-3D

Plastidial glycolysis (41):
Sspon.01G0015040-1A, Sspon.01G0015040-2C, Sspon.01G0017650-2B, Sspon.01G0048960-1B, Sspon.01G0048960-2C, Sspon.01G0048960-2P, Sspon.01G0048960-3D, Sspon.02G0009220-1A, Sspon.02G0009220-2B, Sspon.02G0009220-3C, Sspon.02G0009220-4D, Sspon.02G0014680-1A, Sspon.02G0014680-1P, Sspon.02G0014680-2B, Sspon.02G0014680-3C, Sspon.02G0014680-4D, Sspon.02G0037250-1B, Sspon.03G0004290-1P, Sspon.03G0004290-2B, Sspon.03G0004290-3C, Sspon.03G0009790-2B, Sspon.03G0018970-1A, Sspon.03G0045560-1D, Sspon.04G0003250-1A, Sspon.04G0003250-1P,
Sspon.04G0003250-1T, Sspon.04G0003250-2B, Sspon.04G0003250-3C, Sspon.04G0003250-4D, Sspon.04G0017360-1A, Sspon.05G0018310-1A, Sspon.05G0018310-1P, Sspon.05G0018310-2B, Sspon.05G0018310-3C, Sspon.07G0019260-1A, Sspon.07G0019260-2C, Sspon.07G0019260-3D, Sspon.08G0011320-1A, Sspon.08G0011320-2B, Sspon.08G0011320-3C, Sspon.08G0011320-4D

Nucleotide sugar biosynthesis (147):
Sspon.01G0000860-1A Sspon.01G0000860-1T Sspon.01G0000860-3D Sspon.01G0001840-1A Sspon.01G0001840-2B Sspon.01G0001840-3C Sspon.01G0001840-4D Sspon.01G0005950-1A Sspon.01G0005950-1P Sspon.01G0005950-2B Sspon.01G0006050-1A Sspon.01G0006050-2B Sspon.01G0006050-3D Sspon.01G0006100-1A Sspon.01G0009450-1A Sspon.01G0009450-1P Sspon.01G0009450-2D Sspon.01G0009790-1A Sspon.01G0009790-2B Sspon.01G0009790-3C Sspon.01G0009790-4D Sspon.01G0022960-1A Sspon.01G0022960-2B Sspon.01G0022960-3C Sspon.01G0022960-4D
Sspon.01G0023150-1A Sspon.01G0023150-2B Sspon.01G0023150-3D Sspon.01G0037250-1B Sspon.01G0037250-1P Sspon.01G0037250-2D Sspon.01G0038650-1B Sspon.01G0038650-2C Sspon.01G0038650-3D Sspon.01G0049620-1B Sspon.01G0049620-1P Sspon.01G0049620-2D Sspon.01G0052040-1P Sspon.01G0052040-2P Sspon.01G0052050-1C Sspon.01G0052050-1P Sspon.01G0052050-1T Sspon.01G0052050-2P Sspon.01G0052050-3P Sspon.02G0003710-1A Sspon.02G0003710-2B Sspon.02G0003710-3C Sspon.02G0009750-1A Sspon.02G0009750-2B Sspon.02G0009750-3C
Sspon.02G0011000-1A Sspon.02G0011000-1P Sspon.02G0011000-2B Sspon.02G0011000-3C Sspon.02G0011000-4D Sspon.02G0016510-1A Sspon.02G0016510-2B Sspon.02G0016510-3C Sspon.02G0016510-4D Sspon.02G0037120-1B Sspon.02G0037120-2C Sspon.02G0052240-1C Sspon.02G0052240-2D Sspon.02G0055120-1C Sspon.02G0055460-1D Sspon.03G0003180-1A Sspon.03G0005860-2D Sspon.03G0015230-1A Sspon.03G0015230-2B Sspon.03G0015230-3C Sspon.03G0024100-1A Sspon.03G0024100-2D Sspon.03G0029490-2C Sspon.03G0037170-1B Sspon.03G0037170-2C
Sspon.03G0038490-1P Sspon.03G0039950-1C Sspon.03G0039950-1P Sspon.04G0001770-1A Sspon.04G0001770-1P Sspon.04G0001770-2P Sspon.04G0001770-3C Sspon.04G0001770-4D Sspon.04G0004810-1A Sspon.04G0004810-2C Sspon.04G0006320-1A Sspon.04G0006320-2B Sspon.04G0006320-3C Sspon.04G0006320-4D Sspon.04G0018500-1A Sspon.04G0018500-1P Sspon.04G0018500-2B Sspon.04G0018500-2P Sspon.04G0018500-3C Sspon.04G0018500-3P Sspon.04G0018500-4D Sspon.05G0002120-1A Sspon.05G0002120-3D Sspon.05G0002590-1A Sspon.05G0002590-2C
Sspon.05G0002590-3D Sspon.05G0023240-1B Sspon.05G0023240-1P Sspon.05G0023240-2C Sspon.05G0037450-1D Sspon.06G0019940-1B Sspon.06G0019940-2D Sspon.06G0022140-1B Sspon.06G0022140-1T Sspon.06G0022140-2C Sspon.06G0022140-3D Sspon.06G0023010-1B Sspon.06G0023010-2D Sspon.06G0024240-2C Sspon.06G0024240-3D Sspon.06G0028350-1C Sspon.07G0009570-1A Sspon.07G0009570-2B Sspon.07G0009570-3C Sspon.07G0009570-4D Sspon.07G0014960-1A Sspon.07G0014960-2C Sspon.07G0014960-3D Sspon.07G0019980-1A Sspon.07G0019980-1P
Sspon.07G0019980-2B Sspon.07G0019980-3C Sspon.07G0020960-1A Sspon.07G0020960-2B Sspon.07G0020960-3C Sspon.07G0020960-4D Sspon.08G0002150-1A Sspon.08G0002150-2B Sspon.08G0002150-3C Sspon.08G0004620-1A Sspon.08G0004620-2B Sspon.08G0004620-3D Sspon.08G0007290-1A Sspon.08G0007290-2B Sspon.08G0007290-3C Sspon.08G0007290-4D Sspon.08G0015940-1A Sspon.08G0015940-2B Sspon.08G0015940-3D Sspon.08G0019340-1B Sspon.08G0019340-2C Sspon.08G0019340-3D

Starch (170):
Sspon.01G0000460-1A, Sspon.01G0000460-1P, Sspon.01G0000460-2B, Sspon.01G0000460-4D, Sspon.01G0002420-1A, Sspon.01G0002420-2C, Sspon.01G0014860-1A, Sspon.01G0014860-2B, Sspon.01G0014860-3C, Sspon.01G0014860-4D, Sspon.01G0018100-1A, Sspon.01G0018500-1A, Sspon.01G0018500-2B, Sspon.01G0018500-3C, Sspon.01G0025320-1A, Sspon.01G0025320-2C, Sspon.01G0025320-3D, Sspon.01G0025330-2B, Sspon.01G0034610-1B, Sspon.01G0034610-2C, Sspon.01G0034610-3D, Sspon.01G0049600-1P, Sspon.01G0055050-1C, Sspon.01G0055050-2D, Sspon.01G0059690-1D,
Sspon.02G0002970-1A, Sspon.02G0006060-1A, Sspon.02G0006060-1P, Sspon.02G0006060-1T, Sspon.02G0006060-3C, Sspon.02G0006060-4D, Sspon.02G0012610-1A, Sspon.02G0012610-1P, Sspon.02G0012610-2B, Sspon.02G0012610-3D, Sspon.02G0012620-1A, Sspon.02G0012620-1P, Sspon.02G0012620-3D, Sspon.02G0013220-1P, Sspon.02G0013220-1T, Sspon.02G0013220-2B, Sspon.02G0013220-2P, Sspon.02G0013220-2T, Sspon.02G0013220-3C, Sspon.02G0013220-3P, Sspon.02G0013220-4D, Sspon.02G0015350-1A, Sspon.02G0015350-2B, Sspon.02G0015350-3C, Sspon.02G0015350-4D,
Sspon.02G0015810-1A, Sspon.02G0015810-1P, Sspon.02G0015810-2B, Sspon.02G0015820-1A, Sspon.02G0015830-1A, Sspon.02G0017170-1A, Sspon.02G0017170-2C, Sspon.02G0017170-3D, Sspon.02G0017910-1A, Sspon.02G0017910-2D, Sspon.02G0020140-1A, Sspon.02G0020140-2B, Sspon.02G0033640-1B, Sspon.02G0033640-2C, Sspon.03G0004650-1A, Sspon.03G0010620-1A, Sspon.03G0010620-2B, Sspon.03G0010620-3D, Sspon.03G0011760-1A, Sspon.03G0011760-2B, Sspon.03G0011770-4D, Sspon.03G0019670-3D, Sspon.03G0022220-1A, Sspon.03G0022220-2B, Sspon.03G0022220-3C,
Sspon.03G0031450-1B, Sspon.03G0031450-1P, Sspon.03G0031450-2C, Sspon.03G0031450-3D, Sspon.03G0032420-1B, Sspon.03G0032420-3D, Sspon.03G0037710-1C, Sspon.04G0003570-1A, Sspon.04G0003570-1P, Sspon.04G0003570-2C, Sspon.04G0003570-3D, Sspon.04G0011130-1A, Sspon.04G0011130-2B, Sspon.04G0011130-3C, Sspon.04G0011130-4D, Sspon.04G0016590-1A, Sspon.04G0016590-1T, Sspon.04G0016590-2D, Sspon.04G0018810-1A, Sspon.04G0018810-2B, Sspon.04G0018810-3C, Sspon.04G0018810-4D, Sspon.04G0026400-1B, Sspon.04G0026400-1P, Sspon.04G0026400-2D,
Sspon.04G0031260-1C, Sspon.04G0031260-2D, Sspon.05G0003010-1A, Sspon.05G0003010-3D, Sspon.05G0012010-1A, Sspon.05G0014490-1A, Sspon.05G0014490-1P, Sspon.05G0014490-3C, Sspon.05G0014500-1A, Sspon.05G0014500-2B, Sspon.05G0021220-4D, Sspon.05G0023170-1B, Sspon.05G0023170-2C, Sspon.05G0023410-1B, Sspon.05G0023410-1P, Sspon.05G0023410-2C, Sspon.05G0023410-3D, Sspon.05G0026030-1B, Sspon.05G0026030-1T, Sspon.05G0026030-2C, Sspon.05G0026030-3D, Sspon.06G0002040-1A, Sspon.06G0002040-2B, Sspon.06G0002040-3C, Sspon.06G0002040-4D,
Sspon.06G0007080-1A, Sspon.06G0007080-1P, Sspon.06G0007080-2B, Sspon.06G0007080-3C, Sspon.06G0007080-4D, Sspon.06G0007590-1A, Sspon.06G0007590-1T, Sspon.06G0007590-2B, Sspon.06G0007590-2T, Sspon.06G0007590-3C, Sspon.06G0007590-4D, Sspon.06G0009780-1A, Sspon.06G0009780-3C, Sspon.06G0009780-4D, Sspon.06G0010070-1A, Sspon.06G0030230-2D, Sspon.07G0001320-3C, Sspon.07G0001370-1A, Sspon.07G0001370-3D, Sspon.07G0003460-2B, Sspon.07G0003460-3D, Sspon.07G0010480-1A, Sspon.07G0010480-2B, Sspon.07G0011600-1A, Sspon.07G0011600-1P,
Sspon.07G0011600-2B, Sspon.07G0011600-3C, Sspon.07G0018230-1A, Sspon.07G0018230-1T, Sspon.07G0018230-3C, Sspon.07G0030080-1C, Sspon.08G0000780-1A, Sspon.08G0000780-2C, Sspon.08G0000780-3D, Sspon.08G0000790-1T, Sspon.08G0008510-1A, Sspon.08G0008510-2C, Sspon.08G0008570-1A, Sspon.08G0011120-1A, Sspon.08G0011120-2B, Sspon.08G0011120-3C, Sspon.08G0014350-1A, Sspon.08G0016280-1A, Sspon.08G0020990-1B, Sspon.08G0026780-1C

Trehalose (46):
Sspon.04G0006870-1A, Sspon.07G0004130-3C, Sspon.02G0015800-2B, Sspon.06G0006580-1P, Sspon.01G0011100-1A, Sspon.04G0003170-2P, Sspon.01G0013100-2D, Sspon.01G0026590-1A, Sspon.08G0022030-1B, Sspon.01G0013100-1A, Sspon.01G0014050-3C, Sspon.02G0015800-1A, Sspon.02G0033830-1T, Sspon.01G0011090-2B, Sspon.01G0011090-1P, Sspon.07G0004130-1A, Sspon.06G0006580-2C, Sspon.01G0011090-3D, Sspon.02G0046960-1C, Sspon.01G0011090-1T, Sspon.01G0011100-3D, Sspon.02G0015800-3C, Sspon.04G0022470-1B, Sspon.07G0004130-2B, Sspon.06G0029410-1C,
Sspon.04G0003170-1A, Sspon.02G0015800-4D, Sspon.04G0003170-1T, Sspon.01G0011100-1P, Sspon.01G0014050-2B, Sspon.01G0014050-1A, Sspon.01G0040820-1B, Sspon.02G0033830-1B, Sspon.06G0006780-1A, Sspon.06G0006580-3D, Sspon.04G0003170-2C, Sspon.04G0003170-1P, Sspon.04G0006870-3D, Sspon.01G0026590-2C, Sspon.02G0035740-1B, Sspon.04G0006870-2C, Sspon.01G0014050-4D, Sspon.06G0006580-1A, Sspon.01G0011100-2C, Sspon.01G0011090-1A, Sspon.04G0035420-1D

Oligosaccharide (19):
Sspon.01G0030920-2P, Sspon.01G0030920-3C, Sspon.02G0032950-1B, Sspon.02G0032950-2C, Sspon.03G0021780-1A, Sspon.03G0021780-2B, Sspon.03G0021780-3C, Sspon.06G0000840-1A, Sspon.06G0000840-2B, Sspon.06G0000840-3C, Sspon.06G0000840-4D, Sspon.06G0018400-2B, Sspon.06G0018400-3D, Sspon.06G0018410-1A, Sspon.06G0018410-1P, Sspon.06G0018410-2B, Sspon.06G0018410-3D, Sspon.08G0023050-1B, Sspon.08G0023060-1B

Sorbitol (15):
Sspon.04G0019860-3C, Sspon.04G0019860-1P, Sspon.06G0003710-2P, Sspon.06G0003710-3C, Sspon.04G0029530-1B, Sspon.06G0003710-1P, Sspon.04G0019860-2B, Sspon.04G0029530-2C, Sspon.06G0003710-2B, Sspon.06G0003710-4D, Sspon.04G0019860-4D, Sspon.06G0003710-1T, Sspon.04G0019860-2P, Sspon.06G0003710-1A, Sspon.04G0019860-1A

Mannose (34):
Sspon.01G0014970-1A, Sspon.01G0014970-2B, Sspon.01G0014970-3C, Sspon.01G0014970-4D, Sspon.02G0017380-1A, Sspon.02G0017380-2B, Sspon.02G0017380-3C, Sspon.02G0017380-4D, Sspon.02G0019370-1A, Sspon.02G0019370-2B, Sspon.02G0019370-4D, Sspon.02G0019390-1A, Sspon.02G0019390-2B, Sspon.02G0019390-3C, Sspon.03G0019460-1A, Sspon.03G0019460-2B, Sspon.03G0019460-3C, Sspon.03G0019460-4D, Sspon.04G0019860-1A, Sspon.04G0019860-1P, Sspon.04G0019860-2B, Sspon.04G0019860-2P, Sspon.04G0019860-3C, Sspon.04G0019860-4D, Sspon.04G0029530-1B,
Sspon.04G0029530-2C, Sspon.04G0029820-1B, Sspon.04G0029820-2C, Sspon.06G0025900-1B, Sspon.06G0025900-2D, Sspon.08G0024290-1B, Sspon.08G0024290-1P, Sspon.08G0024290-2D, Sspon.08G0024300-1P

Galactose (3):
Sspon.01G0031750-1A, Sspon.01G0031750-2B, Sspon.01G0031750-3D

Ribose (4):
Sspon.03G0009530-1P Sspon.03G0009510-1A Sspon.03G0009530-3D Sspon.03G0009530-2C

Oxidative pentose phosphate pathway (63):
Sspon.01G0008450-1A, Sspon.01G0008450-1P, Sspon.01G0008450-2D, Sspon.01G0008460-2D, Sspon.01G0012230-1A, Sspon.01G0012230-2B, Sspon.01G0012230-3C, Sspon.01G0012230-4D, Sspon.01G0053200-1C, Sspon.01G0053200-2D, Sspon.02G0003750-1A, Sspon.02G0003750-2B, Sspon.02G0003750-3C, Sspon.02G0009630-1A, Sspon.02G0009630-2B, Sspon.02G0009630-3D, Sspon.02G0010900-1A, Sspon.02G0010900-2B, Sspon.02G0023550-1A, Sspon.02G0023550-2B, Sspon.02G0023550-3D, Sspon.02G0044660-1B, Sspon.02G0044660-2D, Sspon.03G0000100-1A, Sspon.03G0000100-1P,
Sspon.03G0000100-2B, Sspon.03G0000100-3C, Sspon.03G0027260-1B, Sspon.03G0027260-1P, Sspon.03G0027260-1T, Sspon.03G0037760-1C, Sspon.03G0044930-1D, Sspon.04G0008880-1A, Sspon.04G0008880-1P, Sspon.04G0008880-2B, Sspon.04G0008880-4D, Sspon.05G0008360-1A, Sspon.05G0008360-2B, Sspon.05G0008360-3C, Sspon.05G0013470-1A, Sspon.05G0013680-1A, Sspon.05G0013680-2B, Sspon.05G0013680-3C, Sspon.05G0013680-4D, Sspon.05G0030060-1B, Sspon.05G0030060-2C, Sspon.05G0030060-3D, Sspon.05G0039820-1D, Sspon.06G0003810-1A, Sspon.06G0003810-2B,
Sspon.06G0003810-3C, Sspon.06G0003810-4D, Sspon.06G0032610-1C, Sspon.06G0032610-2D, Sspon.07G0011900-1A, Sspon.07G0011900-1T, Sspon.07G0011900-2B, Sspon.07G0011900-3C, Sspon.07G0011900-4D, Sspon.08G0016220-1A, Sspon.08G0016220-1T, Sspon.08G0024210-1B, Sspon.08G0024210-2D

MapMan bin: Carbohydrate metabolism
Identifier: 3
Child terms with annotated genes: Carbohydrate metabolism > sucrose metabolism (169); Carbohydrate metabolism > gluconeogenesis (22); Carbohydrate metabolism > fermentation (41); Carbohydrate metabolism > plastidial glycolysis (41); Carbohydrate metabolism > nucleotide sugar biosynthesis (147); Carbohydrate metabolism > starch metabolism (170); Carbohydrate metabolism > trehalose metabolism (46); Carbohydrate metabolism > oligosaccharide metabolism (19); Carbohydrate metabolism > sorbitol metabolism (15); Carbohydrate metabolism > mannose metabolism (34); Carbohydrate metabolism > galactose metabolism (3); Carbohydrate metabolism > ribose metabolism (4); Carbohydrate metabolism > oxidative pentose phosphate pathway (63)
